Organism: Nonlabens tegetincola. Proteins placed by automatic annotation (unreviewed entries).

Member: UDP-glucose 4-epimerase (EC 5.1.3.2). Genes: JCM19294_1697 (A0A090Q519)
  UDP-alpha-D-glucose = UDP-alpha-D-galactose [RHEA:22168]

Pathway: galactose metabolism (carbohydrate metabolism) in Nonlabens tegetincola.
